One subsystem of Gemmobacter-aquarius (paromita98/RECONSTRUCTION-OF-GENOME-SCALE-METABOLIC-MODEL), a genome-scale metabolic model of Paragemmobacter aquarius: 8 reactions and 3 genes.

reaction | equation | compartment | EC | gene rule | PMID
D-Ribose 1,5-phosphomutase | Ribose 1-phosphate ⇌ ribose-5-phosphate | cytosol | 5.4.2.2, 2.7.5.1 | NZ_CP028918_1_1845861_1844242 or NZ_CP028918_1_2767470_2766277 | -
alpha-D-Hexose 1-phosphate 1,6-phosphomutase | alpha-D-Hexose 1-phosphate ⇌ alpha-D-Hexose 6-phosphate | cytosol | 5.4.2.2, 2.7.5.1 | NZ_CP028918_1_1845861_1844242 | -
1,4-alpha-D-Glucan:orthophosphate alpha-D-glucosyltransferase | Phosphate + Starch → Glucose-1-phosphate + Amylose | cytosol | 2.4.1.1 | NZ_CP028918_1_1855374_1853080 | -
alpha-D-Glucose 1-phosphate 1,6-phosphomutase | Glucose-1-phosphate ⇌ D-glucose-6-phosphate | cytosol | 5.4.2.2, 2.7.5.1 | NZ_CP028918_1_1845861_1844242 | -
glycogen phosphorylase | Phosphate + branching glycogen ⇌ Glucose-1-phosphate + glycogen(n-1)branch | cytosol | 2.4.1.1 | NZ_CP028918_1_1855374_1853080 | -
alpha-D-glucose 1,6-phosphomutase | Glucose-1-phosphate ⇌ beta-D-Glucose 6-phosphate | cytosol | 5.4.2.2, 2.7.5.1 | NZ_CP028918_1_1845861_1844242 | -
D-Ribose 1,5-phosphomutase | Ribose 1-phosphate ⇌ alpha-D-Ribose 5-phosphate | cytosol | 5.4.2.2, 2.7.5.1 | NZ_CP028918_1_1845861_1844242 or NZ_CP028918_1_2767470_2766277 | -
R06185 | Phosphate + Dextrin → Glucose-1-phosphate + Amylose | cytosol | 2.4.1.1 | NZ_CP028918_1_1855374_1853080 | -

Genes: NZ_CP028918_1_1845861_1844242, NZ_CP028918_1_2767470_2766277, NZ_CP028918_1_1855374_1853080

Subsystem: starch degradation III